One subsystem of EMBL GEMs Lactobacillus hordei DSM 19519, a genome-scale metabolic model of Lactobacillus hordei DSM 19519: 4 reactions and 3 genes.
The model file names no subsystems; reactions are grouped by the subsystem or pathway that their identifiers have in BiGG, VMH, KEGG or MetaCyc, so a group may be only a fragment of its pathway.

reaction | equation | compartment | EC | gene rule | PMID
Murein polymerizing transglycosylase | 2 Undecaprenyl-diphospho-N-acetylmuramoyl-(N-acetylglucosamine)-L-ala-D-glu-meso-2,6-diaminopimeloyl-D-ala-D-ala [cytosol] => 2 H+ [cytosol] + 2 Undecaprenyl diphosphate [cytosol] + Two linked disacharide pentapeptide murein units (uncrosslinked, middle of chain) [periplasm] | several | - | G6O70_RS06085 [WP_057868878_1] or G6O70_RS09585 [WP_057869027_1] | -
Murein D,D-carboxypeptidase (murein5p5p) (periplasm) | H2O + Two linked disacharide pentapeptide murein units (uncrosslinked, middle of chain) => D-Alanine + Two linked disacharide pentapeptide and tetrapeptide murein units (uncrosslinked, middle of chain) | periplasm | 3.4.16.4 | G6O70_RS01405 [WP_057869251_1] | -
Murein D,D-carboxypeptidase (murein5p4p) (periplasm) | H2O + Two linked disacharide pentapeptide and tetrapeptide murein units (uncrosslinked, middle of chain) => D-Alanine + Two linked disacharide tetrapeptide murein units (uncrosslinked, middle of chain) | periplasm | 3.4.16.4 | G6O70_RS01405 [WP_057869251_1] | -
Murein L,D-carboxypeptidase (murein4p4p) (periplasm) | H2O + Two linked disacharide tetrapeptide murein units (uncrosslinked, middle of chain) => D-Alanine + Two linked disacharide tetrapeptide and tripeptide murein units (uncrosslinked, middle of chain) | periplasm | 3.4.17.13 | - | -

Subsystem: Murein Biosynthesis